# RNA processing > RNA modification > tRNA methylation

Organism: Davidia involucrata
Source: MapMan bin assignment (PLAZA 5.0)

RNA processing > RNA modification > tRNA methylation > TRM6-TRM61 tRNA adenosine-methyltransferase complex (3):
Dinv31836, Dinv35088, Dinv39509

RNA processing > RNA modification > tRNA methylation > tRNA guanosine-methyltransferase (TRM5) (2):
- Dinv08360
- Dinv41576

RNA processing > RNA modification > tRNA methylation > tRNA guanosine-methyltransferase (TRM10) (2):
- Dinv02850
- Dinv15338

RNA processing > RNA modification > tRNA methylation > tRNA adenosine-methyltransferase (TRM13) (1):
Dinv33158

RNA processing > RNA modification > tRNA methylation > tRNA cytidine-methyltransferase (TRM140) (3):
Dinv12436, Dinv30362, Dinv04004

RNA processing > RNA modification > tRNA methylation > TRM7-TRM732/TRM734 tRNA cytidine/guanosine-methyltransferase complex (4):
Dinv12097, Dinv12098, Dinv33748, Dinv37073

RNA processing > RNA modification > tRNA methylation > TRM8-TRM82 tRNA guanosine-methyltransferase complex (3):
- Dinv07263
- Dinv07265
- Dinv34775

RNA processing > RNA modification > tRNA methylation > TRM9-TRM112 tRNA uridine-methyltransferase complex (3):
Dinv13059 Dinv36547 Dinv44727

RNA processing > RNA modification > tRNA methylation > TRM11-TRM112 tRNA guanosine-methyltransferase complex (2):
Dinv36547, Dinv24234

RNA processing > RNA modification > tRNA methylation > tRNA guanosine-methyltransferase (TRM1) (2):
Dinv33857, Dinv34912

RNA processing > RNA modification > tRNA methylation > tRNA uridine-methyltransferase (TRM2) (2):
Dinv32755, Dinv37942

RNA processing > RNA modification > tRNA methylation > tRNA guanosine-methyltransferase (TRM3) (1):
Dinv25135

RNA processing > RNA modification > tRNA methylation > tRNA cytidine-methyltransferase (TRM4) (1):
- Dinv13221

Identifier: 16.5.7
Parent bin: RNA processing > RNA modification
Child terms with annotated genes: RNA processing > RNA modification > tRNA methylation > TRM6-TRM61 tRNA adenosine-methyltransferase complex (3); RNA processing > RNA modification > tRNA methylation > tRNA guanosine-methyltransferase (TRM5) (2); RNA processing > RNA modification > tRNA methylation > tRNA guanosine-methyltransferase (TRM10) (2); RNA processing > RNA modification > tRNA methylation > tRNA adenosine-methyltransferase (TRM13) (1); RNA processing > RNA modification > tRNA methylation > tRNA cytidine-methyltransferase (TRM140) (3); RNA processing > RNA modification > tRNA methylation > TRM7-TRM732/TRM734 tRNA cytidine/guanosine-methyltransferase complex (4); RNA processing > RNA modification > tRNA methylation > TRM8-TRM82 tRNA guanosine-methyltransferase complex (3); RNA processing > RNA modification > tRNA methylation > TRM9-TRM112 tRNA uridine-methyltransferase complex (3); RNA processing > RNA modification > tRNA methylation > TRM11-TRM112 tRNA guanosine-methyltransferase complex (2); RNA processing > RNA modification > tRNA methylation > tRNA guanosine-methyltransferase (TRM1) (2); RNA processing > RNA modification > tRNA methylation > tRNA uridine-methyltransferase (TRM2) (2); RNA processing > RNA modification > tRNA methylation > tRNA guanosine-methyltransferase (TRM3) (1); RNA processing > RNA modification > tRNA methylation > tRNA cytidine-methyltransferase (TRM4) (1)
